Organism: Megasphaera elsdenii DSM 20460
Category: Metabolite Pathway / Metabolic
Propagated by homology from SMP0001898

## Description
Cobinamide is incorporated from the extracellular space through a transport system into the cytosol. Once inside the cytosol, cobinamide interacts with ATP through a cobinamide adenosyl transferase resulting in the release of a triphosphate and an adenosylcobinamide. The latter compound is then phosphorylated through an ATP-dependent cobinamide kinase resulting in the release of ADP, a hydrogen ion and adenosyl-cobinamide phosphate. This last compound then interacts with GTP and a hydrogen ion through a cobinamide-P guanylyltransferase resulting in the release of a pyrophosphate and an adenosylcobinamide-GDP. A dimethylbenzimidazole interacts with a nicotinate D-ribonucleotide through a nicotinate-nucleotide dimethylbenzumidazole phosphoribosyltransferase resulting in the release of a nicotinate, a hydrogen ion and an alpha-ribazole 5' phosphate. The adenosylcobinamide-GDP and the alpha-ribazole 5' phosphate interact together through a cobalamin 5' phosphate synthase resulting in the release of a hydrogen ion, a GMP and Adenosylcobalamin 5'-phosphate. The latter compound then interacts with a water molecule through an adenosylcbalamin 5' phosphate phosphatase resulting in the release of a phosphate and a coenzyme B12. Likewise a cobalamin molecule can interact with ATP through a cobalamin adenosyltransferase resulting in the release of a triphosphate and a coenzyme B12

## Proteins
Kinase; Nicotinate-nucleotide--dimethylbenzimidazole phosphoribosyltransferase; Phosphoglycerate mutase

## Genes in the diagram
MELS_1561, dnaX, MELS_1559, MELS_1560, MELS_0999, MELS_0982, MELS_1562

## Compounds and other labels in the diagram
Adenosine diphosphate; Adenosine triphosphate; adenosylcobalamin 5'-phosphate; Adenosyl cobinamide; Adenosylcobinamide-GDP; Adenosyl cobinamide phosphate; Cobalamin; Cobinamide; coenzyme B12; Cyanocobalamin; Dimethylbenzimidazole; Guanosine triphosphate; Hydrogen Ion; N1-(5-Phospho-a-D-ribosyl)-5,6-dimethylbenzimidazole; nicotinate β-D-ribonucleotide; Nicotinic acid; Phosphate; Protein; Pyrophosphate; Triphosphate; Water

Pathway: Adenosylcobalamin Salvage from Cobinamide (SMP0453910)